Organism: Ceratophyllum demersum
Source: MapMan bin assignment (PLAZA 5.0)

Genes assigned to this bin (2):
- CDE10G0781
- CDE10G1164

MapMan bin: RNA processing > organelle machinery > pre-mRNA splicing > mitochondrial RNA splicing > splicing factor (CFM9)
Identifier: 16.11.4.2.7
Parent bin: RNA processing > organelle machinery > pre-mRNA splicing > mitochondrial RNA splicing
